Methane metabolism - Usitatibacter rugosus
KEGG pathway uru00680
Organism: Usitatibacter rugosus (Prokaryotes > Bacteria > Betaproteobacteria > Usitatibacter)
Projected from a reference pathway through KEGG orthologs, so not all of it need apply to this organism.
Class: Metabolism > Energy metabolism

Methane is metabolized principally by methanotrophs and methanogens in the global carbon cycle. Methanotrophs consume methane as the only source of carbon, while methanogens produce methane as a metabolic byproduct. Methylotrophs, which are microorganisms that can obtain energy for growth by oxidizing one-carbon compounds, such as methanol and methane, are situated between methanotrophs and methanogens. Methanogens can obtain energy for growth by converting a limited number of substrates to methane under anaerobic conditions. Three types of methanogenic pathways are known: CO2 to methane, methanol to methane, and acetate to methane. Methanogens use 2-mercaptoethanesulfonate (CoM; coenzyme M) as the terminal methyl carrier in methanogenesis and have four enzymes for CoM biosynthesis. Coenzyme B-Coenzyme M heterodisulfide reductase (Hdr), requiring for the final reaction steps of methanogenic pathway, is divided into two types: cytoplasmic HdrABC in most methanogens and membrane-bound HdrED in Methanosarcina species. In methanotrophs and methyltrophs methane is oxidized to form formaldehyde, which is at the diverging point for further oxidation to CO2 for energy source and assimilation for biosynthesis. There are three pathways that convert formaldehyde to C2 or C3 compounds: serine pathway, ribulose monophosphate pathway, and xylulose monophosphate pathway. The first two pathways are found in prokaryotes and the third is found in yeast. As a special case of methylotrophs, various amines can be used as carbon sources in trimethylamine metabolism.

Serine biosynthesis, glycerate-3P => serine (module M00020, complete in this genome)
1. 3-Phospho-D-glycerate => 3-Phosphonooxypyruvate. 3-Phospho-D-glycerate + NAD+ <=> 3-Phosphonooxypyruvate + NADH + H+ (R01513, EC 1.1.1.95). Catalysed by D-3-phosphoglycerate dehydrogenase / 2-oxoglutarate reductase: serA (DSM104443_02641).
2. 3-Phosphonooxypyruvate => O-Phospho-L-serine. O-Phospho-L-serine + 2-Oxoglutarate <=> 3-Phosphonooxypyruvate + L-Glutamate (R04173, EC 2.6.1.52). Catalysed by phosphoserine aminotransferase: serC (DSM104443_02642).
3. O-Phospho-L-serine => L-Serine. O-Phospho-L-serine + H2O <=> L-Serine + Orthophosphate (R00582, EC 3.1.3.3). Catalysed by phosphoserine phosphatase: DSM104443_01302.

Formaldehyde assimilation, serine pathway (module M00346, partly present)
1. Glycine => L-Serine. 5,10-Methylenetetrahydrofolate + Glycine + H2O <=> Tetrahydrofolate + L-Serine (R00945, EC 2.1.2.1). Catalysed by glycine hydroxymethyltransferase: glyA_1 (DSM104443_01620), glyA_2 (DSM104443_02600).
2. L-Serine => Hydroxypyruvate. L-Serine + Glyoxylate <=> Hydroxypyruvate + Glycine (R00588, EC 2.6.1.45). Catalysed by alanine-glyoxylate transaminase / serine-glyoxylate transaminase / serine-pyruvate transaminase: sgaA_1 (DSM104443_02159), sgaA_2 (DSM104443_02601), sgaA_3 (DSM104443_03149), pucG (DSM104443_03568).
3. Hydroxypyruvate => D-Glycerate. Reaction R01388. No gene is listed for this step.
4. D-Glycerate => 2-Phospho-D-glycerate. D-Glycerate + ATP <=> 2-Phospho-D-glycerate + ADP (R08572, EC 2.7.1.165). Catalysed by glycerate 2-kinase: ttuD (DSM104443_03618).
5. 2-Phospho-D-glycerate <=> Phosphoenolpyruvate. 2-Phospho-D-glycerate <=> Phosphoenolpyruvate + H2O (R00658, EC 4.2.1.11). Catalysed by enolase 1/2/3: eno (DSM104443_03325).
6. Phosphoenolpyruvate => Oxaloacetate. Orthophosphate + Oxaloacetate <=> H2O + Phosphoenolpyruvate + CO2 (R00345, EC 4.1.1.31). Catalysed by phosphoenolpyruvate carboxylase: ppc (DSM104443_04252).
7. Oxaloacetate => (S)-Malate. (S)-Malate + NAD+ <=> Oxaloacetate + NADH + H+ (R00342, EC 1.1.1.37). Catalysed by malate dehydrogenase: mdh_2 (DSM104443_01809).
8. (S)-Malate => L-Malyl-CoA. Reaction R01256. No gene is listed for this step.
9. L-Malyl-CoA => Glyoxylate. L-Malyl-CoA <=> Acetyl-CoA + Glyoxylate (R00473, EC 4.1.3.24). Catalysed by malyl-CoA/(S)-citramalyl-CoA lyase: mcl1_1 (DSM104443_00577).
10. Glyoxylate => Glycine. Reaction R00588 (sgaA_1, sgaA_2, sgaA_3, pucG), as in step 2 of module M00346.

Formaldehyde assimilation, ribulose monophosphate pathway (module M00345, partly present)
1. D-Ribulose 5-phosphate + Formaldehyde => D-arabino-Hex-3-ulose 6-phosphate. Reaction R05338. No gene is listed for this step.
2. D-arabino-Hex-3-ulose 6-phosphate => D-Fructose 6-phosphate. Reaction R05339. No gene is listed for this step.
3. D-Fructose 6-phosphate => D-Fructose 1,6-bisphosphate. ATP + D-Fructose 6-phosphate <=> ADP + D-Fructose 1,6-bisphosphate (R00756, EC 2.7.1.11). Catalysed by ATP-dependent phosphofructokinase / diphosphate-dependent phosphofructokinase: pfp (DSM104443_03254).
4. D-Fructose 1,6-bisphosphate <=> D-Glyceraldehyde 3-phosphate. D-Fructose 1,6-bisphosphate <=> Glycerone phosphate + D-Glyceraldehyde 3-phosphate (R01068, EC 4.1.2.13). Catalysed by fructose-bisphosphate aldolase, class II: cbbA (DSM104443_03754).

Further reactions
  Acetate <=> Acetyl phosphate. ATP + Acetate <=> ADP + Acetyl phosphate (R00315, EC 2.7.2.1). Catalysed by acetate kinase: pduW (DSM104443_02992).
  Acetate <=> Acetyl-CoA. ATP + Acetate + CoA <=> AMP + Diphosphate + Acetyl-CoA (R00235, EC 6.2.1.1). Catalysed by acetyl-CoA synthetase: bclA (DSM104443_01306), acsA_2 (DSM104443_01308), acsA_4 (DSM104443_04216).
  (2R)-O-Phospho-3-sulfolactate => (2R)-3-Sulfolactate. (2R)-O-Phospho-3-sulfolactate + H2O <=> (2R)-3-Sulfolactate + Orthophosphate (R05789, EC 3.1.3.71). Catalysed by 2-phosphosulfolactate phosphatase: comB (DSM104443_00136).
  (2R)-3-Sulfolactate => 3-Sulfopyruvate. (2R)-3-Sulfolactate + NAD+ <=> 3-Sulfopyruvate + NADH + H+ (R07136, EC 1.1.1.37). Catalysed by malate dehydrogenase: mdh_2.
  L-Serine => 5,10-Methylenetetrahydromethanopterin. L-Serine + 5,6,7,8-Tetrahydromethanopterin <=> 5,10-Methylenetetrahydromethanopterin + Glycine + H2O (R09099, EC 2.1.2.1). Catalysed by glycine hydroxymethyltransferase: glyA_1, glyA_2.
  2-Phospho-D-glycerate <=> 3-Phospho-D-glycerate (R01518, EC 5.4.2.11). Catalysed by 2,3-bisphosphoglycerate-dependent phosphoglycerate mutase: gpmA (DSM104443_00722); 2,3-bisphosphoglycerate-dependent phosphoglycerate mutase: pspB (DSM104443_02594).
  Formate => CO2. Formate + NAD+ <=> H+ + CO2 + NADH (R00519, EC 1.17.1.9). Catalysed by formate dehydrogenase major subunit: fdoG_1 (DSM104443_00315), fdoG_2 (DSM104443_00316), DSM104443_00338, napA_2 (DSM104443_02672), napA_3 (DSM104443_03532); formate dehydrogenase iron-sulfur subunit: fdoH (DSM104443_00317), hndC (DSM104443_00337), fdhB1 (DSM104443_02671); formate dehydrogenase subunit delta: DSM104443_00340; formate dehydrogenase subunit gamma: fdoI (DSM104443_00318), hndA (DSM104443_00336), DSM104443_02669; formate dehydrogenase beta subunit: DSM104443_03533.
  Pyruvate => Phosphoenolpyruvate. ATP + Pyruvate + H2O <=> AMP + Phosphoenolpyruvate + Orthophosphate (R00199, EC 2.7.9.2). Catalysed by pyruvate, water dikinase: ppsA (DSM104443_01050).
  Formaldehyde <=> S-(Hydroxymethyl)glutathione. Glutathione + Formaldehyde <=> S-(Hydroxymethyl)glutathione (R06982, EC 4.4.1.22). Catalysed by S-(hydroxymethyl)glutathione synthase: gfa (DSM104443_01527).
  S-(Hydroxymethyl)glutathione => S-Formylglutathione. S-(Hydroxymethyl)glutathione + NAD+ <=> S-Formylglutathione + NADH + H+ (R06983, EC 1.1.1.284). Catalysed by S-(hydroxymethyl)glutathione dehydrogenase / alcohol dehydrogenase: flhA (DSM104443_01659), frmA (DSM104443_03000).
  S-Formylglutathione => Formate. S-Formylglutathione + H2O <=> Formate + Glutathione (R00527, EC 3.1.2.12). Catalysed by S-formylglutathione hydrolase: fghA (DSM104443_01662).

Modules complete in this genome
  Serine biosynthesis, glycerate-3P => serine (M00020)
